MapMan bin: RNA processing > RNA surveillance > exosome complex > associated co-factor activities > SUPERKILLER (SKI) regulation complex > RNA helicase component SKI2
Species: Quercus lobata
Database: MapMan bin assignment (PLAZA 5.0)
Identifier: 16.4.1.2.6.1
Parent bin: RNA processing > RNA surveillance > exosome complex > associated co-factor activities > SUPERKILLER (SKI) regulation complex

Genes assigned to this bin (2):
- LOC115985420 (RNA helicase, ATP-dependent, SK12/DOB1 protein)
- QL93p2004_0004
